Pathway: Terpenoid backbone biosynthesis - Brucella ovis
KEGG pathway bov00900
Organism: Brucella ovis (Prokaryotes > Bacteria > Alphaproteobacteria > Brucella)
The steps and any description are KEGG's general ones. This genome's genes are matched to them by orthology.
Class: Metabolism > Metabolism of terpenoids and polyketides

[C5 isoprenoid biosynthesis, non-mevalonate pathway (module M00096, partly present)]
1) D-Glyceraldehyde 3-phosphate + Pyruvate <=> 1-Deoxy-D-xylulose 5-phosphate. Pyruvate + D-Glyceraldehyde 3-phosphate <=> 1-Deoxy-D-xylulose 5-phosphate + CO2 (R05636, EC 2.2.1.7). Catalysed by 1-deoxy-D-xylulose-5-phosphate synthase: dxs (BOV_0443).
2) 1-Deoxy-D-xylulose 5-phosphate => 2-C-Methyl-D-erythritol 4-phosphate. Reaction R05688. No gene is listed for this step.
3) 2-C-Methyl-D-erythritol 4-phosphate => 4-(Cytidine 5'-diphospho)-2-C-methyl-D-erythritol. 2-C-Methyl-D-erythritol 4-phosphate + CTP <=> 4-(Cytidine 5'-diphospho)-2-C-methyl-D-erythritol + Diphosphate (R05633, EC 2.7.7.60). Catalysed by 2-C-methyl-D-erythritol 4-phosphate cytidylyltransferase / 2-C-methyl-D-erythritol 2,4-cyclodiphosphate synthase: BOV_1078.
4) 4-(Cytidine 5'-diphospho)-2-C-methyl-D-erythritol => 2-Phospho-4-(cytidine 5'-diphospho)-2-C-methyl-D-erythritol. 4-(Cytidine 5'-diphospho)-2-C-methyl-D-erythritol + ATP <=> 2-Phospho-4-(cytidine 5'-diphospho)-2-C-methyl-D-erythritol + ADP (R05634, EC 2.7.1.148). Catalysed by 4-diphosphocytidyl-2-C-methyl-D-erythritol kinase: ispE (BOV_0403).
5) 2-Phospho-4-(cytidine 5'-diphospho)-2-C-methyl-D-erythritol => 2-C-Methyl-D-erythritol 2,4-cyclodiphosphate. 2-Phospho-4-(cytidine 5'-diphospho)-2-C-methyl-D-erythritol <=> 2-C-Methyl-D-erythritol 2,4-cyclodiphosphate + CMP (R05637, EC 4.6.1.12). Catalysed by 2-C-methyl-D-erythritol 4-phosphate cytidylyltransferase / 2-C-methyl-D-erythritol 2,4-cyclodiphosphate synthase: BOV_1078.
6) 2-C-Methyl-D-erythritol 2,4-cyclodiphosphate => 1-Hydroxy-2-methyl-2-butenyl 4-diphosphate. 2-C-Methyl-D-erythritol 2,4-cyclodiphosphate + 2 Reduced ferredoxin <=> 1-Hydroxy-2-methyl-2-butenyl 4-diphosphate + H2O + 2 Oxidized ferredoxin (R08689, EC 1.17.7.1). Catalysed by (E)-4-hydroxy-3-methylbut-2-enyl-diphosphate synthase: ispG (BOV_1713). Alternatively: 1-Hydroxy-2-methyl-2-butenyl 4-diphosphate + H2O + Oxidized flavodoxin <=> 2-C-Methyl-D-erythritol 2,4-cyclodiphosphate + Reduced flavodoxin (R10859, EC 1.17.7.3). Catalysed by (E)-4-hydroxy-3-methylbut-2-enyl-diphosphate synthase: ispG.
7) 1-Hydroxy-2-methyl-2-butenyl 4-diphosphate => Isopentenyl diphosphate. 1-Hydroxy-2-methyl-2-butenyl 4-diphosphate + 2 Reduced ferredoxin + 2 H+ <=> Isopentenyl diphosphate + 2 Oxidized ferredoxin + H2O (R05884, EC 1.17.7.4). Catalysed by 4-hydroxy-3-methylbut-2-en-1-yl diphosphate reductase: ispH (BOV_0480).
8) Isopentenyl diphosphate <=> Dimethylallyl diphosphate. Reaction R01123. No gene is listed for this step.

[C10-C20 isoprenoid biosynthesis, bacteria (module M00364, partly present)]
1) Dimethylallyl diphosphate + Isopentenyl diphosphate => Geranyl diphosphate. Dimethylallyl diphosphate + Isopentenyl diphosphate <=> Diphosphate + Geranyl diphosphate (R01658, EC 2.5.1.1). Catalysed by farnesyl diphosphate synthase: ispA (BOV_1712).
2) Geranyl diphosphate + Isopentenyl diphosphate => trans,trans-Farnesyl diphosphate. Geranyl diphosphate + Isopentenyl diphosphate <=> Diphosphate + trans,trans-Farnesyl diphosphate (R02003, EC 2.5.1.10). Catalysed by farnesyl diphosphate synthase: ispA.
3) trans,trans-Farnesyl diphosphate + Isopentenyl diphosphate => Geranylgeranyl diphosphate. Reaction R02061. No gene is listed for this step.

[Further reactions]
- Acetyl-CoA <=> Acetoacetyl-CoA. 2 Acetyl-CoA <=> CoA + Acetoacetyl-CoA (R00238, EC 2.3.1.9). Catalysed by acetyl-CoA C-acetyltransferase: phbA-1 (BOV_1707), BOV_A0392, BOV_A0745.
- trans-Anhydromevalonate 5-phosphate => Isopentenyl phosphate. trans-Anhydromevalonate 5-phosphate <=> Isopentenyl phosphate + CO2 (R12895, EC 4.1.1.126). Catalysed by flavin prenyltransferase: BOV_A0269.
- 1-Hydroxy-2-methyl-2-butenyl 4-diphosphate => Dimethylallyl diphosphate. Dimethylallyl diphosphate + 2 Oxidized ferredoxin + H2O <=> 1-Hydroxy-2-methyl-2-butenyl 4-diphosphate + 2 Reduced ferredoxin + 2 H+ (R08210, EC 1.17.7.4). Catalysed by 4-hydroxy-3-methylbut-2-en-1-yl diphosphate reductase: ispH.
- trans,trans-Farnesyl diphosphate => di-trans,poly-cis-Undecaprenyl diphosphate. trans,trans-Farnesyl diphosphate + 8 Isopentenyl diphosphate <=> di-trans,poly-cis-Undecaprenyl diphosphate + 8 Diphosphate (R06447, EC 2.5.1.31). Catalysed by undecaprenyl diphosphate synthase: uppS (BOV_1115).
- trans,trans-Farnesyl diphosphate => all-trans-Octaprenyl diphosphate. trans,trans-Farnesyl diphosphate + 5 Isopentenyl diphosphate <=> all-trans-Octaprenyl diphosphate + 5 Diphosphate (R09248, EC 2.5.1.90). Catalysed by octaprenyl-diphosphate synthase: BOV_0410.
